Protein translocation > endoplasmic reticulum > co-translational insertion system > SRP (signal recognition particle) complex > component SRP54
Physcomitrium patens, MapMan bin assignment (MapMan store resource 542)

Identifier: 23.3.1.1.5
Parent bin: Protein translocation > endoplasmic reticulum > co-translational insertion system > SRP (signal recognition particle) complex

Genes assigned to this bin (2):
- pp3c2_2990v3.1
- pp3s318_30v3.1
